Biotin metabolism in Enterococcus faecalis PC1 1
Subsystem of AGORA2 Enterococcus faecalis PC1 1, a genome-scale metabolic model of Enterococcus faecalis PC1 1, version 2.01. It holds 3 reactions and 7 genes.

1. Biotin-amide amidohydrolase (BAAH)
   Biotin amide + Water <=> Biotin + Ammonium  (cytosol)
   Genes: CUI_RS03810 or CUI_RS14970

2. biotin-carboxyl-carrier-protein:carbon-dioxide ligase (ADP-forming) (BTNCLi)
   Holocarboxylase (biotin covalent bound to Lys residue of apoC) + ATP + Bicarbonate => ADP + Carboxybiotin-carboxyl-carrier protein + proton + hydrogenphosphate  (cytosol)
   Genes: (CUI_RS05510 and unknown gene and CUI_RS11715 and CUI_RS05500) or (WP_002382795.1 or WP_002371924.1)

3. Biotinidase (Biotin) (BTND1), EC 3.5.1.12
   Biocytin + Water => Biotin + L-lysine  (cytosol)
   Genes: CUI_RS03810 or CUI_RS14970
   MetaNetX MNXR96331

Genes: CUI_RS03810, CUI_RS14970, CUI_RS05510, CUI_RS11715, CUI_RS05500, WP_002382795.1, WP_002371924.1